Subunit: CD247
Organism: Homo sapiens

Predicted complexes listed under this subunit:
CD247, CZIB [hu.MAP3]
CD247, GOPC [hu.MAP3]
CD247, CZIB, CACFD1 [hu.MAP3]